Pathway: Glycine, serine and threonine metabolism - Candidatus Accumulibacter phosphatis
KEGG pathway app00260
Organism: Candidatus Accumulibacter phosphatis (Prokaryotes > Bacteria > Betaproteobacteria > Accumulibacter)
Genes are placed on KEGG's reference pathway by orthology. The organism may not use every step.
Class: Metabolism > Amino acid metabolism

Serine is derived from 3-phospho-D-glycerate, an intermediate of glycolysis, and glycine is derived from serine. Threonine is an essential amino acid, which animals cannot synthesize. In bacteria and plants, threonine is derived from aspartate.

Threonine biosynthesis, aspartate => homoserine => threonine (module M00018, complete in this genome):
1. L-Aspartate => 4-Phospho-L-aspartate. ATP + L-Aspartate <=> ADP + 4-Phospho-L-aspartate (R00480, EC 2.7.2.4). Catalysed by aspartate kinase: CAP2UW1_4097.
2. 4-Phospho-L-aspartate => L-Aspartate 4-semialdehyde. L-Aspartate 4-semialdehyde + Orthophosphate + NADP+ <=> 4-Phospho-L-aspartate + NADPH + H+ (R02291, EC 1.2.1.11). Catalysed by aspartate-semialdehyde dehydrogenase: CAP2UW1_1224.
3. L-Aspartate 4-semialdehyde <=> L-Homoserine. L-Homoserine + NAD+ <=> L-Aspartate 4-semialdehyde + NADH + H+ (R01773, EC 1.1.1.3). Catalysed by homoserine dehydrogenase: CAP2UW1_0892. Alternatively: L-Homoserine + NADP+ <=> L-Aspartate 4-semialdehyde + NADPH + H+ (R01775, EC 1.1.1.3). Catalysed by homoserine dehydrogenase: CAP2UW1_0892.
4. L-Homoserine => O-Phospho-L-homoserine. ATP + L-Homoserine <=> ADP + O-Phospho-L-homoserine (R01771, EC 2.7.1.39). Catalysed by phosphoserine / homoserine phosphotransferase: CAP2UW1_3895; homoserine kinase type II: CAP2UW1_1115.
5. O-Phospho-L-homoserine => L-Threonine. O-Phospho-L-homoserine + H2O <=> L-Threonine + Orthophosphate (R01466, EC 4.2.3.1). Catalysed by threonine synthase: CAP2UW1_0514.

Serine biosynthesis, glycerate-3P => serine (module M00020, complete in this genome):
1. 3-Phospho-D-glycerate <=> 3-Phosphonooxypyruvate. 3-Phospho-D-glycerate + NAD+ <=> 3-Phosphonooxypyruvate + NADH + H+ (R01513, EC 1.1.1.95). Catalysed by D-3-phosphoglycerate dehydrogenase / 2-oxoglutarate reductase: CAP2UW1_2565.
2. 3-Phosphonooxypyruvate <=> O-Phospho-L-serine. O-Phospho-L-serine + 2-Oxoglutarate <=> 3-Phosphonooxypyruvate + L-Glutamate (R04173, EC 2.6.1.52). Catalysed by phosphoserine aminotransferase: CAP2UW1_2564.
3. O-Phospho-L-serine => L-Serine. O-Phospho-L-serine + H2O <=> L-Serine + Orthophosphate (R00582, EC 3.1.3.3). Catalysed by phosphoserine / homoserine phosphotransferase: CAP2UW1_3895.

Glycine cleavage system (module M00621, complete in this genome):
1. Glycine + Lipoylprotein <=> [Protein]-S8-aminomethyldihydrolipoyllysine + CO2 (R03425, EC 1.4.4.2). Catalysed by glycine cleavage system P protein (glycine dehydrogenase): CAP2UW1_1958.
2. [Protein]-S8-aminomethyldihydrolipoyllysine + Tetrahydrofolate <=> Dihydrolipoylprotein + 5,10-Methylenetetrahydrofolate + Ammonia (R04125, EC 2.1.2.10). Catalysed by glycine cleavage system T protein (aminomethyltransferase): CAP2UW1_1960.
3. Dihydrolipoylprotein => Lipoylprotein. Dihydrolipoylprotein + NAD+ <=> Lipoylprotein + NADH + H+ (R03815, EC 1.8.1.4). Catalysed by dihydrolipoyl dehydrogenase: CAP2UW1_1840, CAP2UW1_2390, CAP2UW1_4249.
4. From the substrate of step 2: Glycine + Tetrahydrofolate => Ammonia + 5,10-Methylenetetrahydrofolate. Glycine + Tetrahydrofolate + NAD+ <=> 5,10-Methylenetetrahydrofolate + Ammonia + CO2 + NADH + H+ (R01221, EC 1.4.1.27). Catalysed by glycine cleavage system P protein (glycine dehydrogenase): CAP2UW1_1958; dihydrolipoyl dehydrogenase: CAP2UW1_1840, CAP2UW1_2390, CAP2UW1_4249; glycine cleavage system T protein (aminomethyltransferase): CAP2UW1_1960; glycine cleavage system H protein: CAP2UW1_1959.

Further reactions:
- Glycine <=> L-Serine. 5,10-Methylenetetrahydrofolate + Glycine + H2O <=> Tetrahydrofolate + L-Serine (R00945, EC 2.1.2.1). Catalysed by glycine hydroxymethyltransferase: CAP2UW1_1498.
- L-Serine => Pyruvate. L-Serine <=> Pyruvate + Ammonia (R00220, EC 4.3.1.17, 4.3.1.19). Catalysed by L-serine dehydratase: CAP2UW1_0154; threonine dehydratase: CAP2UW1_0262, CAP2UW1_2349.
- L-Threonine <=> Glycine. L-Threonine <=> Glycine + Acetaldehyde (R00751, EC 4.1.2.48). Catalysed by threonine aldolase: CAP2UW1_2048.
- Sarcosine => Betaine. 2 S-Adenosyl-L-methionine + Sarcosine <=> 2 S-Adenosyl-L-homocysteine + Betaine (R10061, EC 2.1.1.157). Catalysed by sarcosine/dimethylglycine N-methyltransferase: CAP2UW1_2978, CAP2UW1_3536.
- Glycine <=> L-Allothreonine. L-Allothreonine <=> Glycine + Acetaldehyde (R06171, EC 4.1.2.48). Catalysed by threonine aldolase: CAP2UW1_2048.
- L-Threonine => 2-Oxobutanoate. L-Threonine <=> 2-Oxobutanoate + Ammonia (R00996, EC 4.3.1.19). Catalysed by threonine dehydratase: CAP2UW1_0262, CAP2UW1_2349.
- L-Serine => Phosphatidylserine. CDP-diacylglycerol + L-Serine <=> CMP + Phosphatidylserine (R01800, EC 2.7.8.8). Catalysed by CDP-diacylglycerol---serine O-phosphatidyltransferase: CAP2UW1_0711; CDP-diacylglycerol---serine O-phosphatidyltransferase: CAP2UW1_4117.
- L-Serine => L-Tryptophan. L-Serine + Indoleglycerol phosphate <=> L-Tryptophan + D-Glyceraldehyde 3-phosphate + H2O (R02722, EC 4.2.1.20). Catalysed by tryptophan synthase alpha chain: CAP2UW1_1231; tryptophan synthase beta chain: CAP2UW1_1230; tryptophan synthase beta chain: CAP2UW1_0753.
- D-Glycerate <=> Hydroxypyruvate. D-Glycerate + NAD+ <=> Hydroxypyruvate + NADH + H+ (R01388, EC 1.1.1.29). Catalysed by glycerate dehydrogenase: CAP2UW1_4209.
- D-Glycerate => 2-Phospho-D-glycerate. D-Glycerate + ATP <=> 2-Phospho-D-glycerate + ADP (R08572, EC 2.7.1.165). Catalysed by glycerate 2-kinase: CAP2UW1_2071.
- 2-Phospho-D-glycerate <=> 3-Phospho-D-glycerate (R01518, EC 5.4.2.11, 5.4.2.12). Catalysed by 2,3-bisphosphoglycerate-independent phosphoglycerate mutase: CAP2UW1_0408; 2,3-bisphosphoglycerate-dependent phosphoglycerate mutase: CAP2UW1_0305.

Compounds on the reference map, across all species:
CO2; Ammonia; Pyruvate; Glycine; Glyoxylate; L-Aspartate; L-Serine; L-Tryptophan; L-Cysteine; Tetrahydrofolate; 2-Oxobutanoate; Choline; 5,10-Methylenetetrahydrofolate; Hydroxypyruvate; L-Threonine; 3-Phospho-D-glycerate; Sarcosine; D-Glycerate; L-Homoserine; Creatine; 5-Aminolevulinate; L-Aspartate 4-semialdehyde; Methylglyoxal; Betaine aldehyde; Guanidinoacetate; 2-Phospho-D-glycerate; Betaine; D-Serine; 1,3-Diaminopropane; O-Phospho-L-serine; N,N-Dimethylglycine; O-Phospho-L-homoserine; [Protein]-S8-aminomethyldihydrolipoyllysine; Aminoacetone; Lipoylprotein; L-Cystathionine; Phosphatidylserine; Dihydrolipoylprotein; 4-Phospho-L-aspartate; (R)-1-Aminopropan-2-ol; 3-Phosphonooxypyruvate; L-2,4-Diaminobutanoate; L-2-Amino-3-oxobutanoic acid; L-Allothreonine; Ectoine; N(gamma)-Acetyldiaminobutyrate; 5-Hydroxyectoine; N(alpha)-Acetyl-L-2,4-diaminobutyrate

Modules complete in this genome:
- Serine biosynthesis, glycerate-3P => serine (M00020)
- Threonine biosynthesis, aspartate => homoserine => threonine (M00018)
- Glycine cleavage system (M00621)

Related pathways:
- Glycolysis / Gluconeogenesis; Citrate cycle (TCA cycle); Purine metabolism; Alanine, aspartate and glutamate metabolism; Cysteine and methionine metabolism; Valine, leucine and isoleucine biosynthesis; Lysine biosynthesis; Arginine and proline metabolism; Cyanoamino acid metabolism; D-Amino acid metabolism; Glycerophospholipid metabolism; Pyruvate metabolism; Glyoxylate and dicarboxylate metabolism; Propanoate metabolism; Methane metabolism; Porphyrin metabolism; Sulfur metabolism
